LOC105157727 targets (part 2 of 2)
Sesamum indicum, PlantRegMap

Product: uncharacterized LOC105157727
Method: promoter scan with the factor's binding motif, no further support

Genes with the motif in their promoter, continued:
LOC105168101, LOC105168107, LOC105168118, LOC105168121, LOC105168129, LOC105168132, LOC105168134, LOC105168144, LOC105168146, LOC105168151, LOC105168153, LOC105168154, LOC105168158, LOC105168161, LOC105168165, LOC105168172, LOC105168185, LOC105168197, LOC105168208, LOC105168218, LOC105168220, LOC105168224, LOC105168234, LOC105168237, LOC105168238,
LOC105168246, LOC105168248, LOC105168256, LOC105168259, LOC105168261, LOC105168262, LOC105168266, LOC105168271, LOC105168287, LOC105168294, LOC105168303, LOC105168305, LOC105168306, LOC105168309, LOC105168322, LOC105168335, LOC105168337, LOC105168342, LOC105168355, LOC105168357, LOC105168358, LOC105168360, LOC105168363, LOC105168369, LOC105168372,
LOC105168373, LOC105168379, LOC105168380, LOC105168382, LOC105168384, LOC105168388, LOC105168408, LOC105168415, LOC105168417, LOC105168420, LOC105168423, LOC105168430, LOC105168432, LOC105168436, LOC105168440, LOC105168442, LOC105168444, LOC105168448, LOC105168454, LOC105168457, LOC105168459, LOC105168460, LOC105168461, LOC105168479, LOC105168488,
LOC105168492, LOC105168498, LOC105168500, LOC105168512, LOC105168529, LOC105168530, LOC105168536, LOC105168539, LOC105168542, LOC105168548, LOC105168557, LOC105168559, LOC105168574, LOC105168583, LOC105168595, LOC105168598, LOC105168606, LOC105168624, LOC105168632, LOC105168633, LOC105168652, LOC105168667, LOC105168671, LOC105168687, LOC105168688,
LOC105168690, LOC105168691, LOC105168707, LOC105168719, LOC105168732, LOC105168736, LOC105168738, LOC105168740, LOC105168741, LOC105168742, LOC105168745, LOC105168753, LOC105168755, LOC105168771, LOC105168772, LOC105168781, LOC105168782, LOC105168790, LOC105168794, LOC105168802, LOC105168805, LOC105168808, LOC105168815, LOC105168830, LOC105168847,
LOC105168851, LOC105168859, LOC105168861, LOC105168862, LOC105168872, LOC105168886, LOC105168889, LOC105168892, LOC105168894, LOC105168895, LOC105168896, LOC105168906, LOC105168908, LOC105168914, LOC105168915, LOC105168919, LOC105168924, LOC105168929, LOC105168930, LOC105168938, LOC105168941, LOC105168944, LOC105168949, LOC105168963, LOC105168971,
LOC105168985, LOC105168986, LOC105168987, LOC105168991, LOC105168995, LOC105168998, LOC105169002, LOC105169007, LOC105169016, LOC105169024, LOC105169048, LOC105169049, LOC105169051, LOC105169057, LOC105169065, LOC105169067, LOC105169070, LOC105169080, LOC105169081, LOC105169098, LOC105169115, LOC105169126, LOC105169129, LOC105169145, LOC105169151,
LOC105169152, LOC105169163, LOC105169177, LOC105169190, LOC105169192, LOC105169194, LOC105169195, LOC105169206, LOC105169208, LOC105169221, LOC105169228, LOC105169229, LOC105169238, LOC105169268, LOC105169269, LOC105169272, LOC105169282, LOC105169283, LOC105169284, LOC105169286, LOC105169293, LOC105169296, LOC105169306, LOC105169314, LOC105169316,
LOC105169318, LOC105169324, LOC105169327, LOC105169340, LOC105169365, LOC105169370, LOC105169376, LOC105169395, LOC105169400, LOC105169410, LOC105169411, LOC105169418, LOC105169426, LOC105169427, LOC105169433, LOC105169438, LOC105169441, LOC105169445, LOC105169476, LOC105169500, LOC105169502, LOC105169505, LOC105169507, LOC105169509, LOC105169528,
LOC105169532, LOC105169533, LOC105169534, LOC105169540, LOC105169545, LOC105169546, LOC105169550, LOC105169558, LOC105169559, LOC105169566, LOC105169568, LOC105169573, LOC105169574, LOC105169579, LOC105169583, LOC105169594, LOC105169597, LOC105169599, LOC105169604, LOC105169605, LOC105169617, LOC105169618, LOC105169619, LOC105169628, LOC105169629,
LOC105169637, LOC105169640, LOC105169645, LOC105169653, LOC105169656, LOC105169657, LOC105169658, LOC105169660, LOC105169675, LOC105169678, LOC105169679, LOC105169682, LOC105169683, LOC105169689, LOC105169692, LOC105169694, LOC105169695, LOC105169697, LOC105169698, LOC105169702, LOC105169707, LOC105169710, LOC105169722, LOC105169755, LOC105169756,
LOC105169757, LOC105169758, LOC105169774, LOC105169778, LOC105169790, LOC105169796, LOC105169801, LOC105169805, LOC105169808, LOC105169809, LOC105169811, LOC105169818, LOC105169835, LOC105169847, LOC105169852, LOC105169863, LOC105169872, LOC105169873, LOC105169874, LOC105169889, LOC105169904, LOC105169905, LOC105169922, LOC105169930, LOC105169932,
LOC105169934, LOC105169937, LOC105169938, LOC105169943, LOC105169945, LOC105169953, LOC105169955, LOC105169960, LOC105169982, LOC105169983, LOC105169987, LOC105169992, LOC105169995, LOC105170009, LOC105170013, LOC105170023, LOC105170026, LOC105170029, LOC105170031, LOC105170032, LOC105170043, LOC105170044, LOC105170045, LOC105170046, LOC105170049,
LOC105170050, LOC105170055, LOC105170069, LOC105170074, LOC105170076, LOC105170081, LOC105170083, LOC105170092, LOC105170093, LOC105170096, LOC105170102, LOC105170112, LOC105170117, LOC105170122, LOC105170132, LOC105170136, LOC105170148, LOC105170161, LOC105170168, LOC105170170, LOC105170175, LOC105170199, LOC105170201, LOC105170222, LOC105170227,
LOC105170247, LOC105170251, LOC105170253, LOC105170265, LOC105170271, LOC105170278, LOC105170287, LOC105170292, LOC105170303, LOC105170311, LOC105170314, LOC105170315, LOC105170323, LOC105170331, LOC105170340, LOC105170350, LOC105170352, LOC105170361, LOC105170366, LOC105170367, LOC105170376, LOC105170379, LOC105170380, LOC105170381, LOC105170382,
LOC105170387, LOC105170388, LOC105170389, LOC105170393, LOC105170411, LOC105170417, LOC105170428, LOC105170450, LOC105170483, LOC105170489, LOC105170496, LOC105170505, LOC105170506, LOC105170511, LOC105170514, LOC105170516, LOC105170520, LOC105170529, LOC105170530, LOC105170535, LOC105170539, LOC105170540, LOC105170541, LOC105170550, LOC105170557,
LOC105170560, LOC105170563, LOC105170567, LOC105170574, LOC105170577, LOC105170579, LOC105170584, LOC105170585, LOC105170609, LOC105170615, LOC105170621, LOC105170626, LOC105170628, LOC105170631, LOC105170635, LOC105170637, LOC105170640, LOC105170643, LOC105170644, LOC105170653, LOC105170661, LOC105170672, LOC105170681, LOC105170694, LOC105170695,
LOC105170701, LOC105170711, LOC105170712, LOC105170720, LOC105170721, LOC105170724, LOC105170726, LOC105170729, LOC105170733, LOC105170737, LOC105170745, LOC105170748, LOC105170752, LOC105170770, LOC105170779, LOC105170783, LOC105170785, LOC105170786, LOC105170790, LOC105170795, LOC105170796, LOC105170802, LOC105170808, LOC105170820, LOC105170821,
LOC105170825, LOC105170836, LOC105170842, LOC105170843, LOC105170850, LOC105170854, LOC105170860, LOC105170864, LOC105170870, LOC105170873, LOC105170895, LOC105170902, LOC105170903, LOC105170914, LOC105170918, LOC105170921, LOC105170927, LOC105170930, LOC105170934, LOC105170940, LOC105170942, LOC105170944, LOC105170946, LOC105170952, LOC105170953,
LOC105170955, LOC105170961, LOC105170965, LOC105170972, LOC105170973, LOC105170984, LOC105170990, LOC105170999, LOC105171001, LOC105171003, LOC105171013, LOC105171033, LOC105171037, LOC105171045, LOC105171050, LOC105171062, LOC105171071, LOC105171077, LOC105171091, LOC105171094, LOC105171095, LOC105171098, LOC105171100, LOC105171123, LOC105171124,
LOC105171126, LOC105171129, LOC105171130, LOC105171149, LOC105171154, LOC105171156, LOC105171189, LOC105171195, LOC105171210, LOC105171211, LOC105171215, LOC105171216, LOC105171223, LOC105171224, LOC105171227, LOC105171230, LOC105171231, LOC105171240, LOC105171241, LOC105171243, LOC105171256, LOC105171262, LOC105171276, LOC105171286, LOC105171289,
LOC105171290, LOC105171292, LOC105171298, LOC105171303, LOC105171307, LOC105171313, LOC105171316, LOC105171319, LOC105171334, LOC105171339, LOC105171348, LOC105171355, LOC105171367, LOC105171369, LOC105171378, LOC105171384, LOC105171396, LOC105171401, LOC105171404, LOC105171407, LOC105171409, LOC105171418, LOC105171421, LOC105171424, LOC105171435,
LOC105171436, LOC105171438, LOC105171439, LOC105171456, LOC105171461, LOC105171464, LOC105171465, LOC105171469, LOC105171481, LOC105171489, LOC105171490, LOC105171491, LOC105171497, LOC105171499, LOC105171501, LOC105171503, LOC105171514, LOC105171523, LOC105171526, LOC105171532, LOC105171535, LOC105171545, LOC105171547, LOC105171554, LOC105171555,
LOC105171559, LOC105171576, LOC105171587, LOC105171601, LOC105171608, LOC105171609, LOC105171611, LOC105171612, LOC105171616, LOC105171642, LOC105171645, LOC105171662, LOC105171676, LOC105171698, LOC105171705, LOC105171708, LOC105171713, LOC105171733, LOC105171738, LOC105171755, LOC105171756, LOC105171759, LOC105171760, LOC105171764, LOC105171766,
LOC105171768, LOC105171770, LOC105171772, LOC105171774, LOC105171776, LOC105171780, LOC105171784, LOC105171785, LOC105171792, LOC105171801, LOC105171808, LOC105171817, LOC105171819, LOC105171826, LOC105171835, LOC105171839, LOC105171842, LOC105171850, LOC105171861, LOC105171865, LOC105171874, LOC105171882, LOC105171883, LOC105171887, LOC105171898,
LOC105171905, LOC105171906, LOC105171908, LOC105171914, LOC105171917, LOC105171919, LOC105171920, LOC105171927, LOC105171930, LOC105171944, LOC105171949, LOC105171995, LOC105172013, LOC105172040, LOC105172042, LOC105172065, LOC105172069, LOC105172070, LOC105172071, LOC105172085, LOC105172088, LOC105172104, LOC105172140, LOC105172141, LOC105172146,
LOC105172147, LOC105172160, LOC105172166, LOC105172171, LOC105172179, LOC105172183, LOC105172188, LOC105172189, LOC105172196, LOC105172212, LOC105172220, LOC105172222, LOC105172224, LOC105172246, LOC105172253, LOC105172256, LOC105172257, LOC105172260, LOC105172265, LOC105172273, LOC105172281, LOC105172283, LOC105172289, LOC105172290, LOC105172298,
LOC105172306, LOC105172314, LOC105172319, LOC105172326, LOC105172327, LOC105172329, LOC105172331, LOC105172332, LOC105172347, LOC105172363, LOC105172371, LOC105172376, LOC105172383, LOC105172390, LOC105172400, LOC105172403, LOC105172405, LOC105172413, LOC105172414, LOC105172415, LOC105172416, LOC105172418, LOC105172421, LOC105172430, LOC105172433,
LOC105172443, LOC105172446, LOC105172454, LOC105172456, LOC105172467, LOC105172482, LOC105172503, LOC105172511, LOC105172517, LOC105172519, LOC105172520, LOC105172531, LOC105172532, LOC105172546, LOC105172555, LOC105172558, LOC105172560, LOC105172562, LOC105172564, LOC105172568, LOC105172574, LOC105172581, LOC105172582, LOC105172583, LOC105172590,
LOC105172594, LOC105172596, LOC105172601, LOC105172622, LOC105172623, LOC105172625, LOC105172631, LOC105172637, LOC105172638, LOC105172654, LOC105172655, LOC105172656, LOC105172658, LOC105172662, LOC105172695, LOC105172712, LOC105172720, LOC105172721, LOC105172730, LOC105172732, LOC105172733, LOC105172737, LOC105172741, LOC105172743, LOC105172745,
LOC105172748, LOC105172750, LOC105172766, LOC105172767, LOC105172774, LOC105172776, LOC105172802, LOC105172818, LOC105172839, LOC105172857, LOC105172872, LOC105172879, LOC105172880, LOC105172882, LOC105172883, LOC105172893, LOC105172900, LOC105172910, LOC105172912, LOC105172919, LOC105172935, LOC105172939, LOC105172943, LOC105172958, LOC105172960,
LOC105172969, LOC105172970, LOC105172973, LOC105172974, LOC105172976, LOC105172992, LOC105172995, LOC105172996, LOC105173003, LOC105173006, LOC105173027, LOC105173029, LOC105173038, LOC105173045, LOC105173052, LOC105173062, LOC105173068, LOC105173069, LOC105173075, LOC105173078, LOC105173097, LOC105173101, LOC105173104, LOC105173106, LOC105173111,
LOC105173121, LOC105173122, LOC105173133, LOC105173158, LOC105173165, LOC105173167, LOC105173182, LOC105173183, LOC105173188, LOC105173189, LOC105173195, LOC105173196, LOC105173199, LOC105173210, LOC105173218, LOC105173223, LOC105173225, LOC105173240, LOC105173241, LOC105173244, LOC105173246, LOC105173253, LOC105173258, LOC105173263, LOC105173265,
LOC105173272, LOC105173273, LOC105173277, LOC105173281, LOC105173285, LOC105173287, LOC105173296, LOC105173298, LOC105173300, LOC105173304, LOC105173321, LOC105173328, LOC105173336, LOC105173351, LOC105173354, LOC105173355, LOC105173358, LOC105173364, LOC105173379, LOC105173382, LOC105173384, LOC105173386, LOC105173393, LOC105173399, LOC105173414,
LOC105173415, LOC105173418, LOC105173420, LOC105173421, LOC105173437, LOC105173448, LOC105173452, LOC105173453, LOC105173456, LOC105173458, LOC105173460, LOC105173465, LOC105173480, LOC105173491, LOC105173493, LOC105173494, LOC105173495, LOC105173499, LOC105173500, LOC105173501, LOC105173507, LOC105173509, LOC105173514, LOC105173518, LOC105173535,
LOC105173544, LOC105173548, LOC105173552, LOC105173559, LOC105173561, LOC105173562, LOC105173566, LOC105173589, LOC105173598, LOC105173608, LOC105173611, LOC105173622, LOC105173628, LOC105173635, LOC105173638, LOC105173655, LOC105173660, LOC105173663, LOC105173667, LOC105173671, LOC105173677, LOC105173682, LOC105173692, LOC105173694, LOC105173695,
LOC105173704, LOC105173705, LOC105173737, LOC105173745, LOC105173753, LOC105173755, LOC105173758, LOC105173771, LOC105173774, LOC105173809, LOC105173810, LOC105173852, LOC105173853, LOC105173865, LOC105173866, LOC105173868, LOC105173871, LOC105173880, LOC105173884, LOC105173887, LOC105173890, LOC105173895, LOC105173898, LOC105173905, LOC105173906,
LOC105173908, LOC105173912, LOC105173918, LOC105173920, LOC105173926, LOC105173932, LOC105173934, LOC105173935, LOC105173952, LOC105173953, LOC105173955, LOC105173963, LOC105173974, LOC105173983, LOC105173998, LOC105174014, LOC105174015, LOC105174023, LOC105174025, LOC105174028, LOC105174034, LOC105174035, LOC105174037, LOC105174042, LOC105174044,
LOC105174046, LOC105174098, LOC105174110, LOC105174137, LOC105174139, LOC105174144, LOC105174154, LOC105174161, LOC105174166, LOC105174167, LOC105174168, LOC105174169, LOC105174180, LOC105174192, LOC105174198, LOC105174227, LOC105174237, LOC105174248, LOC105174256, LOC105174264, LOC105174267, LOC105174277, LOC105174280, LOC105174286, LOC105174291,
LOC105174298, LOC105174299, LOC105174303, LOC105174321, LOC105174322, LOC105174324, LOC105174328, LOC105174345, LOC105174353, LOC105174363, LOC105174382, LOC105174391, LOC105174395, LOC105174413, LOC105174420, LOC105174437, LOC105174442, LOC105174443, LOC105174454, LOC105174459, LOC105174463, LOC105174475, LOC105174478, LOC105174481, LOC105174490,
LOC105174501, LOC105174507, LOC105174510, LOC105174511, LOC105174516, LOC105174522, LOC105174532, LOC105174533, LOC105174535, LOC105174549, LOC105174551, LOC105174554, LOC105174556, LOC105174557, LOC105174574, LOC105174580, LOC105174585, LOC105174599, LOC105174601, LOC105174609, LOC105174610, LOC105174613, LOC105174614, LOC105174616, LOC105174622,
LOC105174625, LOC105174626, LOC105174642, LOC105174646, LOC105174649, LOC105174656, LOC105174664, LOC105174670, LOC105174680, LOC105174682, LOC105174683, LOC105174688, LOC105174692, LOC105174694, LOC105174696, LOC105174707, LOC105174726, LOC105174727, LOC105174730, LOC105174736, LOC105174755, LOC105174756, LOC105174762, LOC105174767, LOC105174768,
LOC105174772, LOC105174774, LOC105174778, LOC105174782, LOC105174787, LOC105174790, LOC105174809, LOC105174814, LOC105174816, LOC105174823, LOC105174831, LOC105174841, LOC105174844, LOC105174852, LOC105174853, LOC105174856, LOC105174861, LOC105174867, LOC105174874, LOC105174876, LOC105174898, LOC105174905, LOC105174915, LOC105174917, LOC105174918,
LOC105174920, LOC105174924, LOC105174929, LOC105174930, LOC105174935, LOC105174936, LOC105174939, LOC105174942, LOC105174946, LOC105174950, LOC105174951, LOC105174972, LOC105174973, LOC105174981, LOC105174983, LOC105174987, LOC105174988, LOC105174996, LOC105174999, LOC105175005, LOC105175008, LOC105175018, LOC105175019, LOC105175025, LOC105175026,
LOC105175028, LOC105175039, LOC105175047, LOC105175064, LOC105175068, LOC105175070, LOC105175075, LOC105175082, LOC105175083, LOC105175097, LOC105175102, LOC105175145, LOC105175158, LOC105175168, LOC105175184, LOC105175196, LOC105175199, LOC105175207, LOC105175213, LOC105175215, LOC105175219, LOC105175221, LOC105175226, LOC105175248, LOC105175250,
LOC105175264, LOC105175269, LOC105175271, LOC105175277, LOC105175279, LOC105175287, LOC105175289, LOC105175293, LOC105175297, LOC105175303, LOC105175305, LOC105175307, LOC105175308, LOC105175312, LOC105175325, LOC105175326, LOC105175331, LOC105175336, LOC105175337, LOC105175339, LOC105175346, LOC105175347, LOC105175348, LOC105175357, LOC105175360,
LOC105175362, LOC105175372, LOC105175377, LOC105175378, LOC105175381, LOC105175393, LOC105175397, LOC105175401, LOC105175404, LOC105175412, LOC105175420, LOC105175424, LOC105175427, LOC105175431, LOC105175442, LOC105175444, LOC105175445, LOC105175446, LOC105175456, LOC105175471, LOC105175472, LOC105175473, LOC105175474, LOC105175479, LOC105175496,
LOC105175505, LOC105175511, LOC105175517, LOC105175528, LOC105175533, LOC105175542, LOC105175551, LOC105175563, LOC105175577, LOC105175586, LOC105175587, LOC105175593, LOC105175594, LOC105175596, LOC105175629, LOC105175630, LOC105175664, LOC105175665, LOC105175670, LOC105175673, LOC105175674, LOC105175676, LOC105175680, LOC105175682, LOC105175689,
LOC105175692, LOC105175693, LOC105175701, LOC105175712, LOC105175714, LOC105175721, LOC105175724, LOC105175727, LOC105175728, LOC105175729, LOC105175734, LOC105175737, LOC105175738, LOC105175739, LOC105175745, LOC105175746, LOC105175754, LOC105175760, LOC105175765, LOC105175771, LOC105175774, LOC105175775, LOC105175778, LOC105175784, LOC105175786,
LOC105175791, LOC105175797, LOC105175804, LOC105175810, LOC105175811, LOC105175813, LOC105175826, LOC105175828, LOC105175831, LOC105175832, LOC105175833, LOC105175834, LOC105175836, LOC105175837, LOC105175840, LOC105175846, LOC105175850, LOC105175862, LOC105175873, LOC105175879, LOC105175881, LOC105175889, LOC105175900, LOC105175901, LOC105175902,
LOC105175904, LOC105175920, LOC105175921, LOC105175937, LOC105175950, LOC105175961, LOC105175967, LOC105175976, LOC105175980, LOC105175981, LOC105175987, LOC105176004, LOC105176008, LOC105176009, LOC105176010, LOC105176013, LOC105176014, LOC105176016, LOC105176030, LOC105176032, LOC105176033, LOC105176061, LOC105176063, LOC105176065, LOC105176071,
LOC105176084, LOC105176086, LOC105176095, LOC105176101, LOC105176102, LOC105176104, LOC105176111, LOC105176114, LOC105176116, LOC105176119, LOC105176124, LOC105176128, LOC105176144, LOC105176161, LOC105176182, LOC105176186, LOC105176200, LOC105176209, LOC105176210, LOC105176216, LOC105176246, LOC105176272, LOC105176280, LOC105176299, LOC105176300,
LOC105176301, LOC105176315, LOC105176321, LOC105176326, LOC105176328, LOC105176349, LOC105176352, LOC105176355, LOC105176359, LOC105176369, LOC105176376, LOC105176383, LOC105176385, LOC105176401, LOC105176402, LOC105176404, LOC105176407, LOC105176415, LOC105176426, LOC105176431, LOC105176437, LOC105176445, LOC105176449, LOC105176451, LOC105176470,
LOC105176472, LOC105176475, LOC105176476, LOC105176478, LOC105176479, LOC105176491, LOC105176502, LOC105176524, LOC105176528, LOC105176532, LOC105176540, LOC105176564, LOC105176572, LOC105176577, LOC105176578, LOC105176579, LOC105176585, LOC105176595, LOC105176610, LOC105176637, LOC105176642, LOC105176653, LOC105176661, LOC105176663, LOC105176673,
LOC105176674, LOC105176680, LOC105176706, LOC105176707, LOC105176718, LOC105176719, LOC105176720, LOC105176728, LOC105176730, LOC105176740, LOC105176752, LOC105176761, LOC105176763, LOC105176770, LOC105176775, LOC105176780, LOC105176785, LOC105176798, LOC105176805, LOC105176807, LOC105176809, LOC105176811, LOC105176815, LOC105176819, LOC105176821,
LOC105176823, LOC105176828, LOC105176830, LOC105176832, LOC105176837, LOC105176846, LOC105176847, LOC105176849, LOC105176862, LOC105176884, LOC105176904, LOC105176910, LOC105176922, LOC105176930, LOC105176945, LOC105176947, LOC105176964, LOC105176975, LOC105176976, LOC105176979, LOC105176984, LOC105177002, LOC105177006, LOC105177019, LOC105177045,
LOC105177050, LOC105177055, LOC105177074, LOC105177076, LOC105177080, LOC105177084, LOC105177089, LOC105177103, LOC105177104, LOC105177113, LOC105177123, LOC105177125, LOC105177127, LOC105177145, LOC105177146, LOC105177150, LOC105177153, LOC105177157, LOC105177158, LOC105177165, LOC105177176, LOC105177178, LOC105177179, LOC105177183, LOC105177205,
LOC105177212, LOC105177220, LOC105177228, LOC105177233, LOC105177240, LOC105177244, LOC105177247, LOC105177251, LOC105177260, LOC105177269, LOC105177276, LOC105177278, LOC105177279, LOC105177280, LOC105177300, LOC105177301, LOC105177305, LOC105177306, LOC105177310, LOC105177314, LOC105177315, LOC105177317, LOC105177319, LOC105177332, LOC105177338,
LOC105177358, LOC105177382, LOC105177386, LOC105177392, LOC105177396, LOC105177397, LOC105177404, LOC105177405, LOC105177412, LOC105177424, LOC105177442, LOC105177444, LOC105177448, LOC105177459, LOC105177476, LOC105177482, LOC105177484, LOC105177486, LOC105177487, LOC105177491, LOC105177497, LOC105177498, LOC105177499, LOC105177501, LOC105177504,
LOC105177521, LOC105177525, LOC105177527, LOC105177549, LOC105177552, LOC105177565, LOC105177575, LOC105177578, LOC105177586, LOC105177593, LOC105177600, LOC105177601, LOC105177604, LOC105177607, LOC105177612, LOC105177617, LOC105177642, LOC105177646, LOC105177649, LOC105177652, LOC105177661, LOC105177667, LOC105177670, LOC105177672, LOC105177675,
LOC105177678, LOC105177686, LOC105177694, LOC105177698, LOC105177704, LOC105177716, LOC105177717, LOC105177721, LOC105177729, LOC105177731, LOC105177734, LOC105177738, LOC105177742, LOC105177752, LOC105177771, LOC105177772, LOC105177778, LOC105177784, LOC105177786, LOC105177787, LOC105177793, LOC105177796, LOC105177797, LOC105177799, LOC105177804,
LOC105177808, LOC105177809, LOC105177810, LOC105177822, LOC105177823, LOC105177830, LOC105177832, LOC105177854, LOC105177880, LOC105177894, LOC105177895, LOC105177898, LOC105177900, LOC105177923, LOC105177925, LOC105177926, LOC105177932, LOC105177934, LOC105177938, LOC105177953, LOC105177954, LOC105177960, LOC105177966, LOC105177981, LOC105177988,
LOC105177989, LOC105177996, LOC105178006, LOC105178008, LOC105178019, LOC105178020, LOC105178032, LOC105178033, LOC105178040, LOC105178041, LOC105178044, LOC105178076, LOC105178081, LOC105178082, LOC105178087, LOC105178113, LOC105178116, LOC105178120, LOC105178121, LOC105178126, LOC105178137, LOC105178141, LOC105178147, LOC105178150, LOC105178152,
LOC105178156, LOC105178159, LOC105178161, LOC105178163, LOC105178164, LOC105178166, LOC105178175, LOC105178182, LOC105178187, LOC105178191, LOC105178196, LOC105178206, LOC105178207, LOC105178211, LOC105178212, LOC105178219, LOC105178220, LOC105178221, LOC105178225, LOC105178231, LOC105178236, LOC105178246, LOC105178258, LOC105178260, LOC105178273,
LOC105178278, LOC105178279, LOC105178307, LOC105178310, LOC105178313, LOC105178323, LOC105178325, LOC105178326, LOC105178331, LOC105178337, LOC105178340, LOC105178348, LOC105178351, LOC105178365, LOC105178369, LOC105178384, LOC105178401, LOC105178402, LOC105178436, LOC105178437, LOC105178441, LOC105178461, LOC105178469, LOC105178475, LOC105178476,
LOC105178486, LOC105178487, LOC105178493, LOC105178498, LOC105178510, LOC105178529, LOC105178533, LOC105178549, LOC105178554, LOC105178574, LOC105178576, LOC105178580, LOC105178584, LOC105178621, LOC105178622, LOC105178623, LOC105178625, LOC105178628, LOC105178641, LOC105178650, LOC105178653, LOC105178658, LOC105178663, LOC105178670, LOC105178675,
LOC105178681, LOC105178702, LOC105178718, LOC105178726, LOC105178727, LOC105178731, LOC105178734, LOC105178741, LOC105178747, LOC105178755, LOC105178758, LOC105178762, LOC105178764, LOC105178765, LOC105178766, LOC105178768, LOC105178775, LOC105178779, LOC105178793, LOC105178823, LOC105178825, LOC105178827, LOC105178829, LOC105178831, LOC105178833,
LOC105178835, LOC105178842, LOC105178844, LOC105178845, LOC105178848, LOC105178855, LOC105178858, LOC105178874, LOC105178878, LOC105178893, LOC105178901, LOC105178903, LOC105178904, LOC105178907, LOC105178913, LOC105178915, LOC105178928, LOC105178936, LOC105178938, LOC105178954, LOC105178984, LOC105178992, LOC105178997, LOC105179019, LOC105179027,
LOC105179036, LOC105179041, LOC105179045, LOC105179047, LOC105179052, LOC105179055, LOC105179059, LOC105179061, LOC105179075, LOC105179077, LOC105179090, LOC105179096, LOC105179099, LOC105179105, LOC105179107, LOC105179113, LOC105179114, LOC105179127, LOC105179129, LOC105179135, LOC105179139, LOC105179141, LOC105179158, LOC105179164, LOC105179170,
LOC105179171, LOC105179172, LOC105179179, LOC105179183, LOC105179187, LOC105179192, LOC105179212, LOC105179237, LOC105179238, LOC105179249, LOC105179257, LOC105179260, LOC105179269, LOC105179271, LOC105179277, LOC105179278, LOC105179292, LOC105179296, LOC105179332, LOC105179348, LOC105179358, LOC105179383, LOC105179390, LOC105179392, LOC105179393,
LOC105179401, LOC105179414, LOC105179416, LOC105179421, LOC105179422, LOC105179435, LOC105179438, LOC105179443, LOC105179456, LOC105179462, LOC105179463, LOC105179478, LOC105179479, LOC105179482, LOC105179483, LOC105179485, LOC105179492, LOC105179493, LOC105179494, LOC105179498, LOC105179510, LOC105179518, LOC105179523, LOC105179528, LOC105179540,
LOC105179550, LOC105179586, LOC105179620, LOC105179629, LOC105179634, LOC105179636, LOC105179654, LOC105179660, LOC105179671, LOC105179674, LOC105179676, LOC105179680, LOC105179683, LOC105179688, LOC105179695, LOC105179698, LOC105179701, LOC105179704, LOC105179725, LOC105179729, LOC105179736, LOC105179740, LOC105179754, LOC105179755, LOC105179769,
LOC105179774, LOC105179790, LOC105179799, LOC105179811, LOC105179812, LOC105179814, LOC105179818, LOC105179838, LOC105179866, LOC105179869, LOC105179871, LOC105179897, LOC105179899, LOC105179921, LOC105179926, LOC105179937, LOC105179968, LOC105179972, LOC105179975, LOC105179984, LOC105179997, LOC105180005, LOC105180031, LOC105180040, LOC105180041,
LOC105180061, LOC105180075, LOC105180081, LOC105180088, LOC105180092, LOC105180098, LOC105180110, LOC105180111, LOC105180113, LOC105180142, LOC105180150, LOC105180167, LOC105180172, LOC105180175, LOC105180176, LOC105180190, LOC105180193, LOC105180200, LOC105180208, LOC105180217, LOC105180221, LOC105180233, LOC105180235, LOC105180242, LOC105180243,
LOC105180262, LOC105180283, LOC105180284, LOC105180290, LOC105180307, LOC105180319, LOC105180328, LOC105180345, LOC105180357, LOC105180370, tRNA-Leu, TRNAA-AGC, TRNAA-UGC, TRNAC-GCA, TRNAD-GUC, TRNAE-CUC, TRNAG-CCC, TRNAG-GCC, TRNAG-UCC, TRNAH-GUG, TRNAI-AAU, TRNAI-UAU, TRNAK-CUU, TRNAK-UUU, TRNAL-CAA,
TRNAL-CAG, TRNAL-UAA, TRNAM-CAU, TRNAN-GUU, TRNAQ-CUG, TRNAQ-UUG, TRNAR-ACG, TRNAR-CCU, TRNAR-UCU, TRNAS-AGA, TRNAT-AGU, TRNAT-UGU, TRNAV-AAC, TRNAY-GUA
